Complex: Predicted complex CCDC191-CETN1-CETN2-CETN3 and others
Organism: Homo sapiens
Complex Portal accession: CPX-22586

Components:
SFI1 (Protein SFI1 homolog, UniProt A8K8P3)
CETN3 (Centrin-3, UniProt O15182)
SGSM2 (Small G protein signaling modulator 2, UniProt O43147)
CETN2 (Centrin-2, UniProt P41208)
CETN1 (Centrin-1, UniProt Q12798)
TWIST1 (Twist-related protein 1, UniProt Q15672)
SGSM1 (Small G protein signaling modulator 1, UniProt Q2NKQ1)
FBXO16 (F-box only protein 16, UniProt Q8IX29)
POC5 (Centrosomal protein POC5, UniProt Q8NA72)
CCDC191 (Coiled-coil domain-containing protein 191, UniProt Q8NCU4)
FAM156A (Protein FAM156A/FAM156B, UniProt Q8NDB6)
EFCAB11 (EF-hand calcium-binding domain-containing protein 11, UniProt Q9BUY7)
TDP1 (Tyrosyl-DNA phosphodiesterase 1, UniProt Q9NUW8)
SERGEF (Secretion-regulating guanine nucleotide exchange factor, UniProt Q9UGK8)

hu.MAP: huMAP3_12122.1
Evidence: machine learning method evidence used in automatic assertion (ECO:0008004)